# Selenocompound metabolism - Polystyrenella longa
KEGG pathway plon00450
Organism: Polystyrenella longa (Prokaryotes > Bacteria > Planctomycetota > Polystyrenella)
Projected from a reference pathway through KEGG orthologs, so not all of it need apply to this organism.
Only part of this genome's gene assignments is listed here.
Class: Metabolism > Metabolism of other amino acids

[Reactions]
- L-Selenocysteine => L-Alanine + Hydrogen selenide. L-Selenocysteine + Reduced acceptor <=> Hydrogen selenide + L-Alanine + Acceptor (R03599, EC 4.4.1.16). Catalysed by cysteine desulfurase / selenocysteine lyase: csd_1 (Pla110_10730), csdA (Pla110_18990).
- Selenate => Adenylyl selenate. ATP + Selenate <=> Diphosphate + Adenylyl selenate (R04929, EC 2.7.7.4). Catalysed by sulfate adenylyltransferase: sat (Pla110_34390).
- Selenohomocysteine => L-Selenomethionine. Selenohomocysteine + 5-Methyltetrahydropteroyltri-L-glutamate <=> L-Selenomethionine + Tetrahydropteroyltri-L-glutamate (R09365, EC 2.1.1.13). Catalysed by 5-methyltetrahydrofolate--homocysteine methyltransferase: metH (Pla110_06300).
- L-Selenomethionine => Selenomethionyl-tRNA(Met). ATP + L-Selenomethionine + tRNA(Met) <=> AMP + Diphosphate + Selenomethionyl-tRNA(Met) (R04773, EC 6.1.1.10). Catalysed by methionyl-tRNA synthetase: metG (Pla110_07370).
- Selenite => Hydrogen selenide. Hydrogen selenide + 3 NADP+ + 3 H2O <=> Selenite + 3 NADPH + 5 H+ (R03596, EC 1.8.1.9). Catalysed by thioredoxin reductase (NADPH): trxB (Pla110_23400).
- Methylselenic acid => Methaneselenol. 2 NADPH + 2 H+ + Methylselenic acid <=> 2 NADP+ + 2 H2O + Methaneselenol (R09372, EC 1.8.1.9). Catalysed by thioredoxin reductase (NADPH): trxB.
